Pathway: Streptomycin biosynthesis - Dolichospermum sp. UHCC 0315A
KEGG pathway dou00521
Organism: Dolichospermum sp. UHCC 0315A (Prokaryotes > Bacteria > Cyanobacteriota > Dolichospermum)
Derived from the reference map by orthology, which does not show that the pathway is active here.
Class: Metabolism > Biosynthesis of other secondary metabolites

[dTDP-L-Rha biosynthesis, Glc-1P => dTDP-L-Rha (module M00793, complete in this genome)]
Step 1: D-Glucose 1-phosphate => dTDP-glucose. dTTP + D-Glucose 1-phosphate <=> Diphosphate + dTDP-glucose (R02328, EC 2.7.7.24). Catalysed by glucose-1-phosphate thymidylyltransferase: rmlA (BMF77_03217).
Step 2: dTDP-glucose => dTDP-4-oxo-6-deoxy-D-glucose. dTDP-glucose <=> dTDP-4-oxo-6-deoxy-D-glucose + H2O (R06513, EC 4.2.1.46). Catalysed by dTDP-glucose 4,6-dehydratase: rffG (BMF77_03756).
Step 3: dTDP-4-oxo-6-deoxy-D-glucose <=> dTDP-4-dehydro-beta-L-rhamnose (R06514, EC 5.1.3.13). Catalysed by dTDP-4-dehydrorhamnose 3,5-epimerase: rfbC (BMF77_00037), rmlC (BMF77_03215).
Step 4: dTDP-4-dehydro-beta-L-rhamnose => dTDP-L-rhamnose. dTDP-L-rhamnose + NADP+ <=> dTDP-4-dehydro-beta-L-rhamnose + NADPH + H+ (R02777, EC 1.1.1.133). Catalysed by dTDP-4-dehydrorhamnose reductase: rfbD (BMF77_03216).

[Further reactions]
- 1D-myo-Inositol 3-phosphate => myo-Inositol. 1D-myo-Inositol 3-phosphate + H2O <=> myo-Inositol + Orthophosphate (R01187, EC 3.1.3.25). Catalysed by myo-inositol-1(or 4)-monophosphatase: suhB_1 (BMF77_02886), suhB_2 (BMF77_04371).
- D-Glucose => D-Glucose 6-phosphate. ATP + D-Glucose <=> ADP + D-Glucose 6-phosphate (R00299, EC 2.7.1.2). Catalysed by glucokinase: glk (BMF77_00652); glucokinase: glkA_1 (BMF77_00720), glkA_2 (BMF77_03017).

[Modules complete in this genome]
- dTDP-L-Rha biosynthesis, Glc-1P => dTDP-L-Rha (M00793)
